UDP-alpha-D-xylose biosynthesis in Brevundimonas alba

Class: Nucleotide-sugar biosynthesis. Proteins placed by automatic annotation (unreviewed entries).

Other members. Genes: GGQ87_000615 (A0A7X6BMH5)
